# Bclaf1
Organism: Rattus norvegicus (translated from human by orthology)
Evidence: text mining, prediction, high-throughput screens or automatic expansion of pathway diagrams; not curated as such by hand
Identifier: A0A8I6AX06

Text-mined or predicted regulation:
1. Cdk1 (Cyclin-dependent kinase 1) acts on Bclaf1 [NetworKIN; PMID 17570479]
2. Egf acts on Bclaf1 [BEL-Large-Corpus; PMID 17081983]
3. Mapk8 acts on Bclaf1 [NetworKIN; PMID 17570479]
4. Prkcb (Protein kinase C beta type) acts on Bclaf1 [NetworKIN; PMID 17570479]
5. Rps6ka3 acts on Bclaf1 [NetworKIN; PMID 17570479]
6. Bclaf1 induces transcription of Bclaf1 [ExTRI; PMID 21454709]
7. E2f4 regulates transcription of Bclaf1 [HTRIdb, PAZAR, DoRothEA confidence D; PMID 17531812]
8. Kat7 (Histone acetyltransferase KAT7) induces transcription of Bclaf1 [ExTRI; PMID 21454709]
9. Rela induces transcription of Bclaf1 [ExTRI; PMID 21454709]
10. Transcription factors without a cited paper, each regulates transcription of Bclaf1: A0A8I5ZMQ8 [ENCODE-distal, PAZAR, DoRothEA confidence D]; A0A8I5ZY95 [RegNetwork, TRED, DoRothEA confidence D]; A6K2T4, Batf, Ebf1, Mef2a, Rad21, Smc3, Spi1, Tcf12, Usf2, Yy1, Znf143 [ENCODE-distal]; Ets1, Foxa1, Foxp1, Hnf4a, Runx1, Tfap2c [PAZAR, DoRothEA confidence D]; Foxj2, Irf2, Kmt2b [ReMap, DoRothEA confidence D]; Gtf2b, Taf1 [ENCODE-proximal]; Tbp [ENCODE-distal, ENCODE-proximal]